EMBL GEMs Polycyclovorans algicola TG408: Glutamate metabolism
Organism: Polycyclovorans algicola TG408
5 reactions and 6 genes.
The model file names no subsystems; reactions are grouped by the subsystem or pathway that their identifiers have in BiGG, VMH, KEGG or MetaCyc, so a group may be only a fragment of its pathway.

reaction | equation | compartment | EC | gene rule | PMID
GLNS: Glutamine synthetase | ATP + L-Glutamate + Ammonium -> ADP + L-Glutamine + H+ + Phosphate | cytosol | 6.3.1.2 | WP_029888859.1 | -
GLUN: Glutaminase | L-Glutamine + H2O -> L-Glutamate + Ammonium | cytosol | 6.3.5.5 | WP_052378679.1 | -
GLUDC: Glutamate Decarboxylase | L-Glutamate + H+ -> 4-Aminobutanoate + CO2 | cytosol | 4.1.1.15 | WP_029889482.1 | -
GLUDxi: Glutamate dehydrogenase  NAD | L-Glutamate + H2O + NAD+ -> 2-Oxoglutarate + H+ + NADH + Ammonium | cytosol | 1.4.1.4 | WP_052378609.1 | -
GLUSy: Glutamate synthase (NADPH) | 2-Oxoglutarate + L-Glutamine + H+ + NADPH -> 2 L-Glutamate + NADP+ | cytosol | 1.4.1.13 | WP_029889068.1 and WP_029889069.1 | -

Genes: WP_029888859.1, WP_029889482.1, WP_052378609.1, WP_052378679.1, WP_029889068.1, WP_029889069.1